Pentose phosphate pathway in Verminephrobacter eiseniae EF01 2
Subsystem of EMBL GEMs Verminephrobacter eiseniae EF01 2, a genome-scale metabolic model of Verminephrobacter eiseniae EF01 2. It holds 9 reactions and 10 genes.
The model file names no subsystems; reactions are grouped by the subsystem or pathway that their identifiers have in BiGG, VMH, KEGG or MetaCyc, so a group may be only a fragment of its pathway.

1. 6-phosphogluconate dehydratase (EDD), EC 4.2.1.12
   6-Phospho-D-gluconate => 2-Dehydro-3-deoxy-D-gluconate 6-phosphate + H2O  (cytosol)
   Genes: WP_041950805.1

2. 2-dehydro-3-deoxy-phosphogluconate aldolase (EDA), EC 4.1.2.55
   2-Dehydro-3-deoxy-D-gluconate 6-phosphate => Glyceraldehyde 3-phosphate + Pyruvate  (cytosol)
   Genes: WP_011810315.1

3. Transaldolase (TALA), EC 2.2.1.2
   Glyceraldehyde 3-phosphate + Sedoheptulose 7-phosphate <=> D-Erythrose 4-phosphate + D-Fructose 6-phosphate  (cytosol)
   Genes: WP_011809540.1

4. Transketolase (TKT2), EC 2.2.1.1
   D-Erythrose 4-phosphate + D-Xylulose 5-phosphate <=> D-Fructose 6-phosphate + Glyceraldehyde 3-phosphate  (cytosol)
   Genes: WP_011808003.1 or (WP_011808692.1 and WP_011808693.1)

5. Transketolase (TKT1), EC 2.2.1.1
   Alpha-D-Ribose 5-phosphate + D-Xylulose 5-phosphate <=> Glyceraldehyde 3-phosphate + Sedoheptulose 7-phosphate  (cytosol)
   Genes: WP_011808003.1 or (WP_011808692.1 and WP_011808693.1)

6. Beta-D-Glucose-6-phosphate NADP+ 1-oxoreductase (G6PBDH), EC 1.1.1.49
   NADP+ + Beta D glucose 6 phosphate => 6-phospho-D-glucono-1,5-lactone + H+ + NADPH  (cytosol)
   Genes: WP_011811915.1

7. Glucose 6-phosphate dehydrogenase (G6PDH2r), EC 1.1.1.49
   D-Glucose 6-phosphate + NADP+ <=> 6-phospho-D-glucono-1,5-lactone + H+ + NADPH  (cytosol)
   Genes: WP_011811915.1

8. Ribose-5-phosphate isomerase (RPI), EC 5.3.1.6
   Alpha-D-Ribose 5-phosphate <=> D-Ribulose 5-phosphate  (cytosol)
   Genes: WP_011809693.1 or WP_041950723.1

9. Ribulose 5-phosphate 3-epimerase (RPE), EC 5.1.3.1
   D-Ribulose 5-phosphate <=> D-Xylulose 5-phosphate  (cytosol)
   Genes: WP_011808384.1

Genes: WP_011810315.1, WP_041950805.1, WP_011811915.1, WP_011808384.1, WP_011809693.1, WP_041950723.1, WP_011809540.1, WP_011808003.1, WP_011808692.1, WP_011808693.1